A KEGG organism pathway
Organism: Paenibacillus elgii (Prokaryotes > Bacteria > Bacilli > Paenibacillus)
Projected from a reference pathway through KEGG orthologs, so not all of it need apply to this organism.
Only part of this genome's gene assignments is listed here.

Reactions
  trans-3-Chloro-2-propene-1-ol => trans-3-Chloroallyl aldehyde. trans-3-Chloro-2-propene-1-ol + NAD+ <=> trans-3-Chloroallyl aldehyde + NADH + H+ (R05233, EC 1.1.1.1). Catalysed by acetaldehyde dehydrogenase / alcohol dehydrogenase: adhE (ACJ7K1_09070); alcohol dehydrogenase, propanol-preferring: adhP (ACJ7K1_13025).
  cis-3-Chloro-2-propene-1-ol => cis-3-Chloroallyl aldehyde. cis-3-Chloro-2-propene-1-ol + NAD+ <=> cis-3-Chloroallyl aldehyde + NADH + H+ (R05234, EC 1.1.1.1). Catalysed by acetaldehyde dehydrogenase / alcohol dehydrogenase: adhE; alcohol dehydrogenase, propanol-preferring: adhP.

This pathway is Chloroalkane and chloroalkene degradation - Paenibacillus elgii.
KEGG pathway pelg00625
Class: Metabolism > Xenobiotics biodegradation and metabolism
